Protein biosynthesis > mRNA quality control > Exon Junction complex (EJC) > core components
Chara braunii, MapMan bin assignment (PLAZA 5.0)

Identifier: 17.3.1.1
Parent bin: Protein biosynthesis > mRNA quality control > Exon Junction complex (EJC)
Child terms with annotated genes: Protein biosynthesis > mRNA quality control > Exon Junction complex (EJC) > core components > helicase component eIF4A3 (1); Protein biosynthesis > mRNA quality control > Exon Junction complex (EJC) > core components > component Magoh (1); Protein biosynthesis > mRNA quality control > Exon Junction complex (EJC) > core components > component Y14 (1); Protein biosynthesis > mRNA quality control > Exon Junction complex (EJC) > core components > component CASC3 (1)

Protein biosynthesis > mRNA quality control > Exon Junction complex (EJC) > core components > helicase component eIF4A3 (1):
CBR_g50338

Protein biosynthesis > mRNA quality control > Exon Junction complex (EJC) > core components > component Magoh (1):
CBR_g19771

Protein biosynthesis > mRNA quality control > Exon Junction complex (EJC) > core components > component Y14 (1):
CBR_g6624

Protein biosynthesis > mRNA quality control > Exon Junction complex (EJC) > core components > component CASC3 (1):
CBR_g19411
